Pathway: O-Antigen repeat unit biosynthesis - Mycolicibacterium boenickei
KEGG pathway mbok00542
Organism: Mycolicibacterium boenickei (Prokaryotes > Bacteria > Actinomycetota > Mycolicibacterium)
Genes are placed on KEGG's reference pathway by orthology. The organism may not use every step.
Class: Metabolism > Glycan biosynthesis and metabolism

O-antigen is a repetitive glycan polymer synthesized as the most variable part in the lipopolysaccharide (LPS) biosynthesis (map00541). Structural diversity of O-antigen repeat units results from genetic diversity as summarized here for completely sequenced Escherichia coli genomes, many of which are for pathogenic strains.

Genes:
wecA (MBOE_30340): decaprenyl-phosphate N-acetylglucosaminephosphotransferase [K02851; EC 2.7.8.33, 2.7.8.35]
